Pentose phosphate pathway in Pseudoxanthomonas spadix BD-a59

Genome GCF_000233915.3 (Gammaproteobacteria); 6 of 8 orthologous groups present.

- Zwf, Glucose-6-phosphate dehydrogenase (COG0364; EC 1.1.1.49): DSC_RS00335 (WP_014159096.1, 494 aa), DSC_RS06050 (WP_014160255.1, 587 aa)
  D-glucose 6-phosphate + NADP(+) = 6-phospho-D-glucono-1,5-lactone + NADPH + H(+)
- Pgl, 6-phosphogluconolactonase (COG0363; EC 3.1.1.31): DSC_RS00340 (WP_014159097.1, 238 aa)
  6-phospho-D-glucono-1,5-lactone + H2O = 6-phospho-D-gluconate + H(+)
- Rpe, Ribulose-5-phosphate 3-epimerase (COG0036; EC 5.1.3.1): DSC_RS14365 (WP_014161926.1, 223 aa)
  D-ribulose 5-phosphate = D-xylulose 5-phosphate
- RpiA, Ribose 5-phosphate isomerase A (COG0120; EC 5.3.1.6): DSC_RS12485 (WP_014161532.1, 217 aa)
  aldehydo-D-ribose 5-phosphate = D-ribulose 5-phosphate
- TktA, Transketolase (COG0021; EC 2.2.1.1): DSC_RS03930 (WP_014159835.1, 669 aa)
  D-sedoheptulose 7-phosphate + D-glyceraldehyde 3-phosphate = aldehydo-D-ribose 5-phosphate + D-xylulose 5-phosphate
- TalB, Transaldolase (COG0176; EC 2.2.1.2): DSC_RS12015 (WP_014161436.1, 319 aa)
  D-sedoheptulose 7-phosphate + D-glyceraldehyde 3-phosphate = D-erythrose 4-phosphate + beta-D-fructose 6-phosphate
Not found in this genome: Gnd (COG0362), RpiB (COG0698)
